Riboflavin/FAD biosynthesis in Mariniplasma anaerobium Mahy22

Genome GCF_016865445.1 (Mycoplasmota); 1 of 12 orthologous groups present.

- RibF1, FAD synthase (COG0196; EC 2.7.7.2): MPAN_RS04460 (WP_176239832.1, 297 aa)
Not found in this genome: ribA (COG0807), gch3 (COG2429), ArfB (COG1402), RibD1 (COG0117), RibD2 (COG1985), RibB (COG0108), RibE (COG0054), RibC (COG0307), RibCA (COG1731), RifK (COG1339), RibL (COG0615)
